Organism: Malus domestica
Source: PlantRegMap
Method: promoter scan with the factor's binding motif, no further support

Genes with the motif in their promoter (723):
MDP0000001061, MDP0000026529, MDP0000069451, MDP0000077683, MDP0000082356, MDP0000091664, MDP0000094595, MDP0000119667, MDP0000120272, MDP0000120398, MDP0000120467, MDP0000120642, MDP0000120974, MDP0000121316, MDP0000121448, MDP0000121822, MDP0000122305, MDP0000122406, MDP0000122611, MDP0000123003, MDP0000123338, MDP0000124490, MDP0000124500, MDP0000124708, MDP0000126227,
MDP0000126523, MDP0000126965, MDP0000127029, MDP0000127641, MDP0000128123, MDP0000128299, MDP0000128695, MDP0000128831, MDP0000128937, MDP0000129899, MDP0000130128, MDP0000130208, MDP0000130255, MDP0000130449, MDP0000130842, MDP0000131167, MDP0000131455, MDP0000132070, MDP0000132163, MDP0000132802, MDP0000133851, MDP0000134757, MDP0000135152, MDP0000135165, MDP0000135711,
MDP0000136840, MDP0000137941, MDP0000138123, MDP0000139386, MDP0000139446, MDP0000140019, MDP0000140395, MDP0000141069, MDP0000141335, MDP0000141998, MDP0000142092, MDP0000142348, MDP0000143048, MDP0000143420, MDP0000143554, MDP0000143661, MDP0000143982, MDP0000144572, MDP0000145017, MDP0000145104, MDP0000146791, MDP0000146992, MDP0000147194, MDP0000148645, MDP0000149385,
MDP0000149531, MDP0000149947, MDP0000150042, MDP0000150414, MDP0000150498, MDP0000150765, MDP0000150878, MDP0000151379, MDP0000151810, MDP0000152422, MDP0000152705, MDP0000152798, MDP0000153920, MDP0000155057, MDP0000155074, MDP0000155094, MDP0000155575, MDP0000155846, MDP0000156131, MDP0000156411, MDP0000156992, MDP0000157398, MDP0000157627, MDP0000157929, MDP0000158718,
MDP0000159058, MDP0000159869, MDP0000160107, MDP0000161063, MDP0000161253, MDP0000161355, MDP0000161368, MDP0000161521, MDP0000161611, MDP0000161810, MDP0000162005, MDP0000162365, MDP0000162506, MDP0000163924, MDP0000164222, MDP0000165711, MDP0000166464, MDP0000166859, MDP0000166886, MDP0000167223, MDP0000168498, MDP0000169170, MDP0000169201, MDP0000169375, MDP0000169706,
MDP0000170210, MDP0000170553, MDP0000171043, MDP0000171067, MDP0000171430, MDP0000171945, MDP0000172418, MDP0000172747, MDP0000173025, MDP0000173776, MDP0000174282, MDP0000174389, MDP0000175610, MDP0000175678, MDP0000175703, MDP0000175932, MDP0000177778, MDP0000178499, MDP0000178501, MDP0000179353, MDP0000179666, MDP0000179804, MDP0000180343, MDP0000180868, MDP0000181960,
MDP0000183252, MDP0000184292, MDP0000184486, MDP0000185145, MDP0000185314, MDP0000185397, MDP0000185995, MDP0000187726, MDP0000187986, MDP0000188276, MDP0000189694, MDP0000190306, MDP0000190508, MDP0000190809, MDP0000191097, MDP0000191386, MDP0000191541, MDP0000191667, MDP0000191937, MDP0000192001, MDP0000192127, MDP0000192544, MDP0000192562, MDP0000193151, MDP0000193466,
MDP0000193559, MDP0000193686, MDP0000194322, MDP0000194489, MDP0000194597, MDP0000195676, MDP0000195934, MDP0000196102, MDP0000196157, MDP0000196464, MDP0000196661, MDP0000197049, MDP0000197117, MDP0000197297, MDP0000199840, MDP0000199898, MDP0000200484, MDP0000200833, MDP0000201578, MDP0000202850, MDP0000202898, MDP0000203502, MDP0000204079, MDP0000204114, MDP0000204886,
MDP0000206482, MDP0000208167, MDP0000208587, MDP0000208711, MDP0000210355, MDP0000210567, MDP0000211987, MDP0000212138, MDP0000212159, MDP0000212441, MDP0000212980, MDP0000213971, MDP0000214207, MDP0000216612, MDP0000217046, MDP0000217063, MDP0000218367, MDP0000219994, MDP0000220480, MDP0000221809, MDP0000223040, MDP0000223609, MDP0000223686, MDP0000223888, MDP0000223970,
MDP0000224176, MDP0000224339, MDP0000225403, MDP0000225993, MDP0000226045, MDP0000226193, MDP0000226817, MDP0000227577, MDP0000227815, MDP0000228682, MDP0000228733, MDP0000228858, MDP0000228962, MDP0000229031, MDP0000229468, MDP0000229937, MDP0000230855, MDP0000231076, MDP0000231266, MDP0000231363, MDP0000232344, MDP0000232389, MDP0000232628, MDP0000232977, MDP0000233708,
MDP0000236851, MDP0000236932, MDP0000237753, MDP0000237937, MDP0000238720, MDP0000239069, MDP0000239706, MDP0000239732, MDP0000240289, MDP0000240367, MDP0000241201, MDP0000242615, MDP0000242921, MDP0000243126, MDP0000244366, MDP0000244413, MDP0000245079, MDP0000245114, MDP0000245346, MDP0000245785, MDP0000246155, MDP0000246492, MDP0000247394, MDP0000247480, MDP0000247551,
MDP0000247578, MDP0000249046, MDP0000249714, MDP0000249765, MDP0000250047, MDP0000250927, MDP0000251288, MDP0000251783, MDP0000251942, MDP0000252021, MDP0000253089, MDP0000253115, MDP0000253239, MDP0000253438, MDP0000254024, MDP0000255408, MDP0000256433, MDP0000256469, MDP0000256786, MDP0000257023, MDP0000257083, MDP0000257634, MDP0000257669, MDP0000258197, MDP0000258498,
MDP0000258582, MDP0000259110, MDP0000259111, MDP0000259495, MDP0000260265, MDP0000260402, MDP0000261002, MDP0000261323, MDP0000261385, MDP0000261744, MDP0000262290, MDP0000262520, MDP0000262716, MDP0000262733, MDP0000262928, MDP0000262939, MDP0000263005, MDP0000263559, MDP0000263576, MDP0000263712, MDP0000263713, MDP0000263725, MDP0000263830, MDP0000264686, MDP0000265046,
MDP0000265093, MDP0000265214, MDP0000265371, MDP0000265485, MDP0000265916, MDP0000266119, MDP0000266325, MDP0000266393, MDP0000266515, MDP0000267609, MDP0000268541, MDP0000268725, MDP0000269445, MDP0000269607, MDP0000269612, MDP0000269868, MDP0000270033, MDP0000270244, MDP0000270326, MDP0000270440, MDP0000271281, MDP0000271450, MDP0000271897, MDP0000272268, MDP0000272540,
MDP0000272658, MDP0000273121, MDP0000275550, MDP0000276066, MDP0000276623, MDP0000276893, MDP0000277045, MDP0000277780, MDP0000278580, MDP0000279433, MDP0000279942, MDP0000280087, MDP0000280351, MDP0000280578, MDP0000280820, MDP0000281526, MDP0000282112, MDP0000282487, MDP0000282977, MDP0000284268, MDP0000284554, MDP0000285273, MDP0000286389, MDP0000288251, MDP0000288513,
MDP0000289694, MDP0000290670, MDP0000290891, MDP0000291748, MDP0000291848, MDP0000292165, MDP0000292237, MDP0000292319, MDP0000292462, MDP0000292679, MDP0000292722, MDP0000292901, MDP0000293164, MDP0000293295, MDP0000293996, MDP0000294145, MDP0000294396, MDP0000294557, MDP0000294774, MDP0000295223, MDP0000295443, MDP0000295598, MDP0000295841, MDP0000295851, MDP0000295902,
MDP0000296180, MDP0000296432, MDP0000297459, MDP0000297521, MDP0000297812, MDP0000297903, MDP0000297926, MDP0000298101, MDP0000298560, MDP0000298729, MDP0000300921, MDP0000302120, MDP0000302173, MDP0000302602, MDP0000302833, MDP0000302917, MDP0000303096, MDP0000303653, MDP0000306486, MDP0000306801, MDP0000308097, MDP0000308870, MDP0000309026, MDP0000309329, MDP0000309582,
MDP0000309703, MDP0000310461, MDP0000311125, MDP0000311130, MDP0000311726, MDP0000312169, MDP0000312256, MDP0000312625, MDP0000312843, MDP0000312973, MDP0000314016, MDP0000314438, MDP0000315265, MDP0000316701, MDP0000317067, MDP0000317541, MDP0000317594, MDP0000317790, MDP0000318229, MDP0000318530, MDP0000319225, MDP0000319317, MDP0000320149, MDP0000320406, MDP0000320472,
MDP0000321078, MDP0000321672, MDP0000321913, MDP0000322427, MDP0000323123, MDP0000323489, MDP0000324254, MDP0000324960, MDP0000327175, MDP0000329482, MDP0000331021, MDP0000332157, MDP0000332394, MDP0000332588, MDP0000332753, MDP0000333670, MDP0000337442, MDP0000340109, MDP0000340502, MDP0000343460, MDP0000344678, MDP0000344959, MDP0000346008, MDP0000346924, MDP0000347603,
MDP0000350579, MDP0000351033, MDP0000352915, MDP0000353227, MDP0000354163, MDP0000354522, MDP0000354762, MDP0000355301, MDP0000355867, MDP0000356350, MDP0000357069, MDP0000357157, MDP0000357745, MDP0000357985, MDP0000358074, MDP0000358532, MDP0000358677, MDP0000358776, MDP0000359292, MDP0000359519, MDP0000359556, MDP0000359637, MDP0000360126, MDP0000360604, MDP0000361103,
MDP0000361395, MDP0000362288, MDP0000362916, MDP0000362917, MDP0000363695, MDP0000363760, MDP0000367146, MDP0000369264, MDP0000371858, MDP0000372904, MDP0000373434, MDP0000375330, MDP0000377422, MDP0000380330, MDP0000381804, MDP0000386191, MDP0000388529, MDP0000393624, MDP0000396119, MDP0000397367, MDP0000399642, MDP0000401689, MDP0000403996, MDP0000404653, MDP0000409677,
MDP0000410785, MDP0000413609, MDP0000415233, MDP0000417870, MDP0000418876, MDP0000421737, MDP0000423617, MDP0000425270, MDP0000427970, MDP0000430706, MDP0000431680, MDP0000434254, MDP0000434998, MDP0000435842, MDP0000437997, MDP0000440443, MDP0000440654, MDP0000444438, MDP0000445291, MDP0000445589, MDP0000445632, MDP0000449758, MDP0000452499, MDP0000472001, MDP0000477811,
MDP0000480599, MDP0000483489, MDP0000484559, MDP0000489104, MDP0000489706, MDP0000494775, MDP0000498407, MDP0000506527, MDP0000523441, MDP0000524493, MDP0000527985, MDP0000535062, MDP0000535093, MDP0000536078, MDP0000537798, MDP0000540293, MDP0000545310, MDP0000545894, MDP0000546673, MDP0000549006, MDP0000555468, MDP0000557234, MDP0000557349, MDP0000560319, MDP0000563186,
MDP0000570605, MDP0000570974, MDP0000580263, MDP0000582810, MDP0000587459, MDP0000588940, MDP0000590116, MDP0000595027, MDP0000602146, MDP0000603546, MDP0000604285, MDP0000605426, MDP0000613354, MDP0000615345, MDP0000617758, MDP0000620420, MDP0000620822, MDP0000623494, MDP0000624583, MDP0000626334, MDP0000636177, MDP0000640601, MDP0000642832, MDP0000648669, MDP0000650342,
MDP0000652404, MDP0000653439, MDP0000655215, MDP0000659962, MDP0000661908, MDP0000662094, MDP0000663852, MDP0000675070, MDP0000675805, MDP0000676293, MDP0000677910, MDP0000683796, MDP0000683890, MDP0000684831, MDP0000687361, MDP0000690541, MDP0000693768, MDP0000695512, MDP0000699132, MDP0000701945, MDP0000705032, MDP0000708034, MDP0000714219, MDP0000717264, MDP0000720656,
MDP0000723553, MDP0000728989, MDP0000742251, MDP0000743755, MDP0000747406, MDP0000747687, MDP0000748669, MDP0000751123, MDP0000751985, MDP0000752955, MDP0000758211, MDP0000763924, MDP0000764837, MDP0000770853, MDP0000772560, MDP0000772832, MDP0000773081, MDP0000773784, MDP0000782359, MDP0000783833, MDP0000784168, MDP0000785896, MDP0000786073, MDP0000788110, MDP0000790026,
MDP0000790166, MDP0000794193, MDP0000794439, MDP0000794801, MDP0000795126, MDP0000801349, MDP0000801942, MDP0000806021, MDP0000807648, MDP0000809965, MDP0000813339, MDP0000814758, MDP0000815554, MDP0000817439, MDP0000817803, MDP0000817852, MDP0000822077, MDP0000822581, MDP0000823066, MDP0000823582, MDP0000824045, MDP0000827762, MDP0000831937, MDP0000834375, MDP0000835932,
MDP0000837435, MDP0000841134, MDP0000843827, MDP0000846070, MDP0000847031, MDP0000849815, MDP0000850668, MDP0000854094, MDP0000856947, MDP0000859597, MDP0000862310, MDP0000863009, MDP0000868353, MDP0000869125, MDP0000873246, MDP0000877611, MDP0000879787, MDP0000880181, MDP0000880721, MDP0000885435, MDP0000888042, MDP0000888529, MDP0000892376, MDP0000892526, MDP0000895488,
MDP0000897180, MDP0000898448, MDP0000902329, MDP0000902474, MDP0000902635, MDP0000905109, MDP0000905321, MDP0000905895, MDP0000906082, MDP0000909922, MDP0000913810, MDP0000915382, MDP0000916966, MDP0000917664, MDP0000920404, MDP0000921067, MDP0000925147, MDP0000928028, MDP0000928741, MDP0000932563, MDP0000933852, MDP0000949534, MDP0000951949

Regulon: MDP0000457996 targets
